Protoheme biosynthesis in Lutimaribacter pacificus

Class: Porphyrin-containing compound metabolism. Proteins placed by automatic annotation (unreviewed entries).

Sub-pathway: protoheme from protoporphyrin-IX
Step 1 of 1: protoporphyrin ferrochelatase (EC 4.98.1.1); coproporphyrin ferrochelatase (EC 4.99.1.9). Genes: hemH (SAMN05444142_10677, A0A1H0EHK4)
  heme b + 2 H(+) = protoporphyrin IX + Fe(2+) [RHEA:22584]
  Fe-coproporphyrin III + 2 H(+) = coproporphyrin III + Fe(2+) [RHEA:49572]
